Organism: Prolemur simus. Proteins placed by automatic annotation (unreviewed entries).

Sub-pathway: (R)-noradrenaline from dopamine
Step 1 of 1: dopamine beta-monooxygenase (EC 1.14.17.1). Genes: DBH (A0A8C9A413)
  dopamine + 2 L-ascorbate + O2 = (R)-noradrenaline + 2 monodehydro-L-ascorbate radical + H2O [RHEA:19117]

Pathway: (R)-noradrenaline biosynthesis (catecholamine biosynthesis) in Prolemur simus.
